XMP biosynthesis via salvage pathway in Paracoccus chinensis

Class: Purine metabolism. Proteins placed by automatic annotation (unreviewed entries).

Sub-pathway: XMP from xanthine
Step 1 of 1: xanthine phosphoribosyltransferase (EC 2.4.2.22); hypoxanthine phosphoribosyltransferase (EC 2.4.2.8). Genes: gpt (SAMN04487971_109103, A0A1G9JEX6)
  XMP + diphosphate = xanthine + 5-phospho-alpha-D-ribose 1-diphosphate [RHEA:10800]
  GMP + diphosphate = guanine + 5-phospho-alpha-D-ribose 1-diphosphate [RHEA:25424]
  IMP + diphosphate = hypoxanthine + 5-phospho-alpha-D-ribose 1-diphosphate [RHEA:17973]
